PLG
Organism: Pan troglodytes

Receptors in cell-cell communication lists:
- ANXA2: listed by ConnectomeDB2025; inferred from the human pair; PMID 12724354
- ENO1: listed by ConnectomeDB2025; inferred from the human pair; PMID 19182206
- F2R: listed by ConnectomeDB2025; inferred from the human pair; PMID 10978167
- F2RL1: listed by ConnectomeDB2025; inferred from the human pair; PMID 10978167
- F3: listed by ConnectomeDB2025; inferred from the human pair; PMID 9490681
- IGF2R: listed by ConnectomeDB2025; inferred from the human pair; PMID 12189157, 21273553
- ITGA9: listed by ConnectomeDB2025; inferred from the human pair; PMID 15247268
- ITGB1: listed by ConnectomeDB2025; inferred from the human pair; PMID 15247268
- MELTF: listed by ConnectomeDB2025; inferred from the human pair; PMID 15936756
- PLGRKT: listed by ConnectomeDB2025; inferred from the human pair; PMID 19897580